Pathway: Tyrosine metabolism - Ignatzschineria rhizosphaerae
KEGG pathway ign00350
Organism: Ignatzschineria rhizosphaerae (Prokaryotes > Bacteria > other Gammaproteobacteria > Ignatzschineria)
The steps and any description are KEGG's general ones. This genome's genes are matched to them by orthology.
Only part of this genome's gene assignments is listed here.
Class: Metabolism > Amino acid metabolism

## Homoprotocatechuate degradation, homoprotocatechuate => 2-oxohept-3-enedioate (module M00533, complete in this genome)
Step 1: 3,4-Dihydroxyphenylacetate <=> 2-Hydroxy-5-carboxymethylmuconate semialdehyde. 3,4-Dihydroxyphenylacetate + Oxygen <=> 2-Hydroxy-5-carboxymethylmuconate semialdehyde (R03303, EC 1.13.11.15). Catalysed by 3,4-dihydroxyphenylacetate 2,3-dioxygenase: hpaD (MMG00_10990).
Step 2: 2-Hydroxy-5-carboxymethylmuconate semialdehyde <=> 5-Carboxymethyl-2-hydroxymuconate. 2-Hydroxy-5-carboxymethylmuconate semialdehyde + NAD+ + H2O <=> 5-Carboxymethyl-2-hydroxymuconate + NADH + H+ (R04418, EC 1.2.1.60). Catalysed by 5-carboxymethyl-2-hydroxymuconic-semialdehyde dehydrogenase: hpaE (MMG00_10985).
Step 3: 5-Carboxymethyl-2-hydroxymuconate <=> 5-Carboxy-2-oxohept-3-enedioate (R04379, EC 5.3.3.10). Catalysed by 5-carboxymethyl-2-hydroxymuconate isomerase: MMG00_04240, MMG00_10995.
Step 4: 5-Carboxy-2-oxohept-3-enedioate => 2-Hydroxyhepta-2,4-dienedioate. 5-Carboxy-2-oxohept-3-enedioate <=> 2-Hydroxyhepta-2,4-dienedioate + CO2 (R04380, EC 4.1.1.68). Catalysed by 5-oxopent-3-ene-1,2,5-tricarboxylate decarboxylase / 2-hydroxyhepta-2,4-diene-1,7-dioate isomerase: MMG00_10975, MMG00_10980.
Step 5: 2-Hydroxyhepta-2,4-dienedioate <=> 2-Oxohept-3-enedioate. 2-Oxohept-3-enedioate <=> 2-Hydroxyhepta-2,4-dienedioate (R04134, EC 5.3.3.-). Catalysed by 5-oxopent-3-ene-1,2,5-tricarboxylate decarboxylase / 2-hydroxyhepta-2,4-diene-1,7-dioate isomerase: MMG00_10975, MMG00_10980.

## Further reactions
  L-Tyrosine <=> 3-(4-Hydroxyphenyl)pyruvate. L-Tyrosine + 2-Oxoglutarate <=> 3-(4-Hydroxyphenyl)pyruvate + L-Glutamate (R00734, EC 2.6.1.57, 2.6.1.9). Catalysed by histidinol-phosphate aminotransferase: hisC (MMG00_05515); aromatic-amino-acid transaminase: MMG00_13115.
  3,4-Dihydroxyphenylacetaldehyde => 3,4-Dihydroxyphenylacetate. 3,4-Dihydroxyphenylacetaldehyde + NAD+ + H2O <=> 3,4-Dihydroxyphenylacetate + NADH + H+ (R03300, EC 1.2.1.39). Catalysed by phenylacetaldehyde dehydrogenase: MMG00_06365.
  Tyramine => 4-Hydroxyphenylacetaldehyde. Tyramine + H2O + Oxygen <=> 4-Hydroxyphenylacetaldehyde + Ammonia + Hydrogen peroxide (R02382, EC 1.4.3.4). Catalysed by monoamine oxidase: MMG00_04590, MMG00_07615.
  4-Hydroxyphenylacetaldehyde <=> 4-Hydroxyphenylacetate. 4-Hydroxyphenylacetaldehyde + NAD+ + H2O <=> 4-Hydroxyphenylacetate + NADH + H+ (R02695, EC 1.2.1.39). Catalysed by phenylacetaldehyde dehydrogenase: MMG00_06365.
  4-Hydroxyphenylacetate => 3,4-Dihydroxyphenylacetate. 4-Hydroxyphenylacetate + Oxygen + NADH + H+ <=> 3,4-Dihydroxyphenylacetate + NAD+ + H2O (R02698, EC 1.14.14.9). Catalysed by flavin reductase (NADH): MMG00_03800; 4-hydroxyphenylacetate 3-hydroxylase, reductase component: MMG00_11015; 4-hydroxyphenylacetate 3-monooxygenase: MMG00_11010.
  4-Hydroxyphenylacetaldehyde => 4-Hydroxyphenylethanol. 4-Hydroxyphenylethanol + NAD+ <=> 4-Hydroxyphenylacetaldehyde + NADH + H+ (R04304, EC 1.1.1.90). Catalysed by aryl-alcohol dehydrogenase: MMG00_13675.
  2-Hydroxyhepta-2,4-dienedioate => 2,4-Dihydroxyhept-2-enedioate. 2-Hydroxyhepta-2,4-dienedioate + H2O <=> 2,4-Dihydroxyhept-2-enedioate (R06897, EC 4.2.1.-). Catalysed by 2-oxo-hept-3-ene-1,7-dioate hydratase: hpaH (MMG00_11000).
  2,4-Dihydroxyhept-2-enedioate => Succinate semialdehyde. Succinate semialdehyde + Pyruvate <=> 2,4-Dihydroxyhept-2-enedioate (R01647, EC 4.1.2.52). Catalysed by 4-hydroxy-2-oxoheptanedioate aldolase: hpaI (MMG00_11005).
  Succinate semialdehyde => Succinate. Succinate semialdehyde + NAD+ + H2O <=> Succinate + NADH + H+ (R00713, EC 1.2.1.16). Catalysed by succinate-semialdehyde dehydrogenase / glutarate-semialdehyde dehydrogenase: MMG00_03375, MMG00_05395, MMG00_09160.
  Succinate semialdehyde => Succinate. Succinate semialdehyde + NADP+ + H2O <=> Succinate + NADPH + H+ (R00714, EC 1.2.1.16, 1.2.1.79). Catalysed by succinate-semialdehyde dehydrogenase / glutarate-semialdehyde dehydrogenase: MMG00_03375, MMG00_05395, MMG00_09160.
  2-Oxohept-3-enedioate => 2,4-Dihydroxyhept-2-enedioate. 2-Oxohept-3-enedioate + H2O <=> 2,4-Dihydroxyhept-2-enedioate (R04132, EC 4.2.1.-). Catalysed by 2-oxo-hept-3-ene-1,7-dioate hydratase: hpaH.
  Dopamine => 3,4-Dihydroxyphenylacetaldehyde. Dopamine + H2O + Oxygen <=> 3,4-Dihydroxyphenylacetaldehyde + Ammonia + Hydrogen peroxide (R04300, EC 1.4.3.4). Catalysed by monoamine oxidase: MMG00_04590, MMG00_07615.
  3-Methoxytyramine => 3-Methoxy-4-hydroxyphenylacetaldehyde. 3-Methoxytyramine + H2O + Oxygen <=> 3-Methoxy-4-hydroxyphenylacetaldehyde + Hydrogen peroxide + Ammonia (R04890, EC 1.4.3.4). Catalysed by monoamine oxidase: MMG00_04590, MMG00_07615.
  L-Noradrenaline => 3,4-Dihydroxymandelaldehyde. L-Noradrenaline + H2O + Oxygen <=> 3,4-Dihydroxymandelaldehyde + Ammonia + Hydrogen peroxide (R02532, EC 1.4.3.4). Catalysed by monoamine oxidase: MMG00_04590, MMG00_07615.
  L-Normetanephrine => 3-Methoxy-4-hydroxyphenylglycolaldehyde. L-Normetanephrine + H2O + Oxygen <=> 3-Methoxy-4-hydroxyphenylglycolaldehyde + Ammonia + Hydrogen peroxide (R04893, EC 1.4.3.4). Catalysed by monoamine oxidase: MMG00_04590, MMG00_07615.
  L-Adrenaline => 3,4-Dihydroxymandelaldehyde. L-Adrenaline + H2O + Oxygen <=> 3,4-Dihydroxymandelaldehyde + Methylamine + Hydrogen peroxide (R02919, EC 1.4.3.4). Catalysed by monoamine oxidase: MMG00_04590, MMG00_07615.
  L-Metanephrine => 3-Methoxy-4-hydroxyphenylglycolaldehyde. L-Metanephrine + H2O + Oxygen <=> 3-Methoxy-4-hydroxyphenylglycolaldehyde + Hydrogen peroxide + Methylamine (R04894, EC 1.4.3.4). Catalysed by monoamine oxidase: MMG00_04590, MMG00_07615.
  3-Hydroxyphenylacetate => 3,4-Dihydroxyphenylacetate. 3-Hydroxyphenylacetate + Oxygen + NADH + H+ <=> 3,4-Dihydroxyphenylacetate + NAD+ + H2O (R03299, EC 1.14.14.9). Catalysed by flavin reductase (NADH): MMG00_03800.
  3,4-Dihydroxyphenylethyleneglycol <=> 3,4-Dihydroxymandelaldehyde. 3,4-Dihydroxyphenylethyleneglycol + NAD+ <=> 3,4-Dihydroxymandelaldehyde + NADH + H+ (R04880, EC 1.1.1.1). Catalysed by alcohol dehydrogenase, propanol-preferring: adhP (MMG00_09450); alcohol dehydrogenase: yiaY (MMG00_09200).

## Modules complete in this genome
  Homoprotocatechuate degradation, homoprotocatechuate => 2-oxohept-3-enedioate (M00533)
